Organism: Triticum dicoccoides
Source: MapMan bin assignment (PLAZA 5.0)

Genes assigned to this bin (13):
- LOC119268301 (leucine-rich repeat extensin-like protein 6)
- LOC119276199 (leucine-rich repeat extensin-like protein 4)
- LOC119303049 (leucine-rich repeat extensin-like protein 6)
- LOC119328727 (leucine-rich repeat extensin-like protein 4)
- LOC119331187 (leucine-rich repeat extensin-like protein 7)
- LOC119365295 (leucine-rich repeat extensin-like protein 4)
- TRIDC1AG001340
- TRIDC2AG020420
- TRIDC2BG024340
- TRIDC3AG014630
- TRIDC3BG019250
- TRIDC5AG062710
- TRIDC7BG050410

MapMan bin: Cell wall organisation > cell wall proteins > hydroxyproline-rich glycoprotein activities > extensin activities > LRR-domain extensin
Identifier: 21.4.1.3.2
Parent bin: Cell wall organisation > cell wall proteins > hydroxyproline-rich glycoprotein activities > extensin activities
